A KEGG organism pathway
Organism: Daphnia magna (water flea) (Eukaryotes > Animals > other Arthropods > Crustaceans)
Genes are placed on KEGG's reference pathway by orthology. The organism may not use every step.

## Reaction sequence 1
1) Dolichyl phosphate => N-Acetyl-D-glucosaminyldiphosphodolichol. UDP-N-acetyl-alpha-D-glucosamine + Dolichyl phosphate <=> UMP + N-Acetyl-D-glucosaminyldiphosphodolichol (R05969, EC 2.7.8.15). Catalysed by UDP-N-acetylglucosamine--dolichyl-phosphate N-acetylglucosaminephosphotransferase: Alg7 (116930011).
2) N-Acetyl-D-glucosaminyldiphosphodolichol => N,N'-Chitobiosyldiphosphodolichol. UDP-N-acetyl-D-glucosamine + N-Acetyl-D-glucosaminyldiphosphodolichol <=> UDP + N,N'-Chitobiosyldiphosphodolichol (R05970, EC 2.4.1.141). Catalysed by beta-1,4-N-acetylglucosaminyltransferase: 116925177; beta-1,4-N-acetylglucosaminyltransferase: Alg14 (116931954).
3) N,N'-Chitobiosyldiphosphodolichol => (GlcNAc)2 (Man)1 (PP-Dol)1. GDP-D-mannose + N,N'-Chitobiosyldiphosphodolichol <=> GDP + G00003 (R05972, EC 2.4.1.142). Catalysed by beta-1,4-mannosyltransferase: Alg1 (116935751).
4) (GlcNAc)2 (Man)1 (PP-Dol)1 => (GlcNAc)2 (Man)2 (PP-Dol)1. GDP-D-mannose + G00003 <=> GDP + G00004 (R05973, EC 2.4.1.132). Catalysed by alpha-1,3/alpha-1,6-mannosyltransferase: Alg2 (116927441).
5) (GlcNAc)2 (Man)2 (PP-Dol)1 => (GlcNAc)2 (Man)3 (PP-Dol)1. GDP-D-mannose + G00004 <=> GDP + G00005 (R06238, EC 2.4.1.257). Catalysed by alpha-1,3/alpha-1,6-mannosyltransferase: Alg2.
6) (GlcNAc)2 (Man)3 (PP-Dol)1 => (GlcNAc)2 (Man)4 (PP-Dol)1. G00005 + GDP-D-mannose <=> G10526 + GDP (R06127, EC 2.4.1.131). Catalysed by alpha-1,2-mannosyltransferase: Alg11 (116918398).
7) (GlcNAc)2 (Man)4 (PP-Dol)1 => (GlcNAc)2 (Man)5 (PP-Dol)1. G10526 + GDP-D-mannose <=> G00006 + GDP (R06128, EC 2.4.1.131). Catalysed by alpha-1,2-mannosyltransferase: Alg11.
8) (GlcNAc)2 (Man)5 (PP-Dol)1 => (GlcNAc)2 (Man)6 (PP-Dol)1. Dolichyl phosphate D-mannose + G00006 <=> Dolichyl phosphate + G10595 (R06258, EC 2.4.1.258). Catalysed by alpha-1,3-mannosyltransferase: Alg3 (116919159).
9) (GlcNAc)2 (Man)6 (PP-Dol)1 => (GlcNAc)2 (Man)7 (PP-Dol)1. Dolichyl phosphate D-mannose + G10595 <=> Dolichyl phosphate + G10596 (R06259, EC 2.4.1.259). Catalysed by alpha-1,2-mannosyltransferase: 116916159, 123470090.
10) (GlcNAc)2 (Man)7 (PP-Dol)1 => (GlcNAc)2 (Man)8 (PP-Dol)1. Dolichyl phosphate D-mannose + G10596 <=> Dolichyl phosphate + G10597 (R06260, EC 2.4.1.260). Catalysed by alpha-1,6-mannosyltransferase: Alg12 (116929215).
11) (GlcNAc)2 (Man)8 (PP-Dol)1 => (GlcNAc)2 (Man)9 (PP-Dol)1. Dolichyl phosphate D-mannose + G10597 <=> Dolichyl phosphate + G00007 (R06261, EC 2.4.1.261). Catalysed by alpha-1,2-mannosyltransferase: 116916159, 123470090.
12) From the substrate of step 1: Dolichyl phosphate => Dolichyl beta-D-glucosyl phosphate. UDP-glucose + Dolichyl phosphate <=> UDP + Dolichyl beta-D-glucosyl phosphate (R01005, EC 2.4.1.117). Catalysed by dolichyl-phosphate beta-glucosyltransferase: wol (116918849).
13) Dolichyl beta-D-glucosyl phosphate + (GlcNAc)2 (Man)9 (PP-Dol)1 => (Glc)1 (GlcNAc)2 (Man)9 (PP-Dol)1. Dolichyl D-glucosyl phosphate + G00007 <=> Dolichyl phosphate + G10598 (R06262, EC 2.4.1.267). Catalysed by alpha-1,3-glucosyltransferase: 116927453, 116935921, 123466536, 123471299, 123471323, 123474060, 123474269, 123474270, 123474271, 123474272, 123474273, 123474274, 123474275, 123474276, 123474277, 123474392, 123474393, 123474394, 123474662.
14) (Glc)1 (GlcNAc)2 (Man)9 (PP-Dol)1 => (Glc)2 (GlcNAc)2 (Man)9 (PP-Dol)1. Dolichyl D-glucosyl phosphate + G10598 <=> Dolichyl phosphate + G10599 (R06263, EC 2.4.1.265). Catalysed by alpha-1,3-glucosyltransferase: xit (116936643).
15) (Glc)2 (GlcNAc)2 (Man)9 (PP-Dol)1 => (Glc)3 (GlcNAc)2 (Man)9 (PP-Dol)1. Dolichyl D-glucosyl phosphate + G10599 <=> Dolichyl phosphate + G00008 (R06264, EC 2.4.1.256). Catalysed by alpha-1,2-glucosyltransferase: Alg10 (116920788).

## Reaction sequence 2
1) (Glc)3 (GlcNAc)2 (Man)9 (Asn)1 => (Glc)2 (GlcNAc)2 (Man)9 (Asn)1. H2O + G00009 <=> beta-D-Glucose + G00171 (R05979, EC 3.2.1.106). Catalysed by mannosyl-oligosaccharide glucosidase: GCS1 (116930296).
2) (Glc)2 (GlcNAc)2 (Man)9 (Asn)1 => (Glc)1 (GlcNAc)2 (Man)9 (Asn)1. H2O + G00171 <=> D-Glucose + G00010 (R05980, EC 3.2.1.207). Catalysed by mannosyl-oligosaccharide alpha-1,3-glucosidase: GCS2alpha (116932739).
3) (Glc)1 (GlcNAc)2 (Man)9 (Asn)1 => (GlcNAc)2 (Man)9 (Asn)1. H2O + G00010 <=> D-Glucose + G00011 (R05981, EC 3.2.1.207). Catalysed by mannosyl-oligosaccharide alpha-1,3-glucosidase: GCS2alpha.
4) (GlcNAc)2 (Man)9 (Asn)1 => (GlcNAc)2 (Man)8 (Asn)1. H2O + G00011 <=> D-Mannose + G10694 (R06722, EC 3.2.1.209). Catalysed by endoplasmic reticulum Man9GlcNAc2 1,2-alpha-mannosidase: alpha-Man-Ib (116932879).
5) (GlcNAc)2 (Man)8 (Asn)1 => (GlcNAc)2 (Man)5 (Asn)1. G10694 + 3 H2O <=> G00012 + 3 D-Mannose (R12479, EC 3.2.1.113). Catalysed by mannosyl-oligosaccharide alpha-1,2-mannosidase: 116923542, alpha-Man-Ia (116926269).

## Reaction sequence 3 (genes listed for only part of it)
1) (GlcNAc)3 (Man)5 (Asn)1 => (GlcNAc)3 (Man)3 (Asn)1. G00013 + 2 H2O <=> G00014 + 2 alpha-D-Mannose (R05984, EC 3.2.1.114). Catalysed by alpha-mannosidase II: alpha-Man-IIa (116923686).
2) (GlcNAc)3 (Man)3 (Asn)1 => (GlcNAc)4 (Man)3 (Asn)1. UDP-N-acetyl-D-glucosamine + G00014 <=> UDP + G00015 (R05985, EC 2.4.1.143). Catalysed by alpha-1,6-mannosyl-glycoprotein beta-1,2-N-acetylglucosaminyltransferase: Mgat2 (116926322).
3) (GlcNAc)4 (Man)3 (Asn)1 => (GlcNAc)5 (Man)3 (Asn)1. UDP-N-acetyl-D-glucosamine + G00015 <=> UDP + G00019 (R05986, EC 2.4.1.144). Catalysed by beta-1,4-mannosyl-glycoprotein beta-1,4-N-acetylglucosaminyltransferase: 116934404, 116936412.
4) From the product of step 2: (GlcNAc)4 (Man)3 (Asn)1 => (GlcNAc)5 (Man)3 (Asn)1. UDP-N-acetyl-D-glucosamine + G00015 <=> UDP + G00020 (R05987, EC 2.4.1.145). Catalysed by alpha-1,3-mannosylglycoprotein beta-1,4-N-acetylglucosaminyltransferase A/B: 116924851, 123469674.
5) (GlcNAc)5 (Man)3 (Asn)1 => (GlcNAc)6 (Man)3 (Asn)1. Reaction R05991. No gene is listed for this step.
6) (GlcNAc)6 (Man)3 (Asn)1 => (GlcNAc)7 (Man)3 (Asn)1. Reaction R05992. No gene is listed for this step.
7) From the product of step 2: (GlcNAc)4 (Man)3 (Asn)1 => Core fucose. GDP-L-fucose + G00015 <=> GDP + Core fucose (R05988, EC 2.4.1.68). Catalysed by glycoprotein 6-alpha-L-fucosyltransferase: FucT6 (116925517).
8) Core fucose => (Gal)2 (GlcNAc)4 (LFuc)1 (Man)3 (Asn)1. Reaction R05989. No gene is listed for this step.
9) (Gal)2 (GlcNAc)4 (LFuc)1 (Man)3 (Asn)1 => DS 3. Reaction R05990. No gene is listed for this step.

## Further reactions
(Glc)3 (GlcNAc)2 (Man)9 (PP-Dol)1 + Protein asparagine => Dolichyl diphosphate + (Glc)3 (GlcNAc)2 (Man)9 (Asn)1. Protein asparagine + G00008 <=> Dolichyl diphosphate + G00009 (R05976, EC 2.4.99.18). Catalysed by dolichyl-diphosphooligosaccharide---protein glycosyltransferase: Stt3A (116917133), Stt3B (116922667); dolichyl-diphosphooligosaccharide---protein glycosyltransferase subunit 1 (ribophorin I): 116927448; dolichyl-diphosphooligosaccharide---protein glycosyltransferase subunit 2 (ribophorin II): OstDelta (116925558); dolichyl-diphosphooligosaccharide---protein glycosyltransferase subunit DAD1/OST2: Dad1 (116917175); dolichyl-diphosphooligosaccharide---protein glycosyltransferase subunit DDOST/WBP1: Ost48 (116918417); dolichyl-diphosphooligosaccharide---protein glycosyltransferase subunit MAGT1/TUSC3: Ostgamma (116930617); oligosaccharyltransferase complex subunit OSTC: 116926007; dolichyl-diphosphooligosaccharide--protein glycosyltransferase subunit KCP2: 116936640.
Dolichol => Dolichyl phosphate. CTP + Dolichol <=> CDP + Dolichyl phosphate (R01018, EC 2.7.1.108). Catalysed by dolichol kinase: Dolk (123472368).
GDP-mannose + Dolichyl phosphate => Dolichyl phosphate D-mannose. GDP-mannose + Dolichyl phosphate <=> GDP + Dolichyl phosphate D-mannose (R01009, EC 2.4.1.83). Catalysed by dolichol-phosphate mannosyltransferase: Dpm1 (116916800); dolichol-phosphate mannosyltransferase subunit 3: Dpm3 (116925625).
(GlcNAc)2 (Man)5 (Asn)1 => (GlcNAc)3 (Man)5 (Asn)1. UDP-N-acetyl-D-glucosamine + G00012 <=> UDP + G00013 (R05983, EC 2.4.1.101). Catalysed by alpha-1,3-mannosyl-glycoprotein beta-1,2-N-acetylglucosaminyltransferase: 116929643.
Dolichyl diphosphate => Dolichyl phosphate. Dolichyl diphosphate + H2O <=> Dolichyl phosphate + Orthophosphate (R01004, EC 3.6.1.43). Catalysed by dolichyldiphosphatase: 116933959.
Polyprenol => Dolichol. Dolichol + NADP+ <=> Polyprenol + NADPH + H+ (R12299, EC 1.3.1.94). Catalysed by 3-oxo-5-alpha-steroid 4-dehydrogenase 3 / polyprenol reductase: 116919090.
Polyprenol => ditrans,polycis-Polyprenal. Polyprenol + NAD+ <=> ditrans,polycis-Polyprenal + NADH + H+ (R13402, EC 1.1.1.441). Catalysed by polyprenol dehydrogenase [NAD(P)H]: 116919708, 116920037.
ditrans,polycis-Polyprenal => Dolichal. Dolichal + NADP+ <=> ditrans,polycis-Polyprenal + NADPH + H+ (R13444, EC 1.3.1.94). Catalysed by 3-oxo-5-alpha-steroid 4-dehydrogenase 3 / polyprenol reductase: 116919090.
Dolichal => Dolichol. Dolichol + NADP+ <=> Dolichal + NADPH + H+ (R13403, EC 1.1.1.441). Catalysed by polyprenol dehydrogenase [NAD(P)H]: 116919708, 116920037.

## Interactions and regulation (reference wiring, genes placed by orthology)
Key: -> activation, -| inhibition, => induced expression, =| repressed expression, --- binding, -+- dissociation, ..> indirect effect, -/- lost interaction, ... state change.
alpha-Man-Ib is linked to 116923542 [MAN1A_C]/alpha-Man-Ia (relation type not given)
116923542 [MAN1A_C]/alpha-Man-Ia is linked to 116929643 [MGAT1] (relation type not given)

## Other genes on the map
116915949: alpha-1,3-mannosyl-glycoprotein 4-beta-N-acetylglucosaminyltransferase

The pathway described above: N-Glycan biosynthesis - Daphnia magna (water flea)
KEGG pathway dmk00510
Class: Metabolism > Glycan biosynthesis and metabolism

## Modules complete in this genome
N-glycan precursor biosynthesis (M00055)
N-glycosylation by oligosaccharyltransferase (M00072)
N-glycan precursor trimming (M00073)
